EMBL GEMs Kroppenstedtia eburnea DSM 45196: Transport, Inner Membrane
Organism: Kroppenstedtia eburnea DSM 45196
123 reactions and 45 genes.
The model file names no subsystems; reactions are grouped by the subsystem or pathway that their identifiers have in BiGG, VMH, KEGG or MetaCyc, so a group may be only a fragment of its pathway.

1. 1,2 diacylglycerol transport via flipping (periplasm to cytoplasm, n-C12:0)
   1,2-Diacyl-sn-glycerol (didodecanoyl, n-C12:0) [periplasm] => 1,2-Diacyl-sn-glycerol (didodecanoyl, n-C12:0) [cytosol]

2. 1,2 diacylglycerol transport via flipping (periplasm to cytoplasm, n-C14:0)
   1,2-Diacyl-sn-glycerol (ditetradecanoyl, n-C14:0) [periplasm] => 1,2-Diacyl-sn-glycerol (ditetradecanoyl, n-C14:0) [cytosol]

3. 1,2 diacylglycerol transport via flipping (periplasm to cytoplasm, n-C16:0)
   1,2-Diacyl-sn-glycerol (dihexadecanoyl, n-C16:0) [periplasm] => 1,2-Diacyl-sn-glycerol (dihexadecanoyl, n-C16:0) [cytosol]

4. 1,2 diacylglycerol transport via flipping (periplasm to cytoplasm, n-C16:1)
   1,2-Diacyl-sn-glycerol (dihexadec-9-enoyl, n-C16:1) [periplasm] => 1,2-Diacyl-sn-glycerol (dihexadec-9-enoyl, n-C16:1) [cytosol]

5. 1,2 diacylglycerol transport via flipping (periplasm to cytoplasm, n-C18:0)
   1,2-Diacyl-sn-glycerol (dioctadecanoyl, n-C18:0) [periplasm] => 1,2-Diacyl-sn-glycerol (dioctadecanoyl, n-C18:0) [cytosol]

6. 1,2 diacylglycerol transport via flipping (periplasm to cytoplasm, n-C18:1)
   1,2-Diacyl-sn-glycerol (dioctadec-11-enoyl, n-C18:1) [periplasm] => 1,2-Diacyl-sn-glycerol (dioctadec-11-enoyl, n-C18:1) [cytosol]

7. 2-Acyl-sn-glycero-3-phosphatidate (n-C14:1) transporter via facilitated diffusion (periplasm)
   2-tetradec-7-enoyl-sn-glycerol 3-phosphate [periplasm] => 2-tetradec-7-enoyl-sn-glycerol 3-phosphate [cytosol]

8. 2-Acyl-sn-glycero-3-phosphoethanolamine (n-C12:0) transporter via facilitated diffusion (periplasm)
   2-Acyl-sn-glycero-3-phosphoethanolamine (n-C12:0) [periplasm] => 2-Acyl-sn-glycero-3-phosphoethanolamine (n-C12:0) [cytosol]

9. 2-Acyl-sn-glycero-3-phosphoethanolamine (n-C14:0) transporter via facilitated diffusion (periplasm)
   2-Acyl-sn-glycero-3-phosphoethanolamine (n-C14:0) [periplasm] => 2-Acyl-sn-glycero-3-phosphoethanolamine (n-C14:0) [cytosol]

10. 2-Acyl-sn-glycero-3-phosphoethanolamine (n-C14:1) transporter via facilitated diffusion (periplasm)
   2-Acyl-sn-glycero-3-phosphoethanolamine (n-C14:1) [periplasm] => 2-Acyl-sn-glycero-3-phosphoethanolamine (n-C14:1) [cytosol]

11. 2-Acyl-sn-glycero-3-phosphoethanolamine (n-C16:0) transporter via facilitated diffusion (periplasm)
   2-Acyl-sn-glycero-3-phosphoethanolamine (n-C16:0) [periplasm] => 2-Acyl-sn-glycero-3-phosphoethanolamine (n-C16:0) [cytosol]

12. 2-Acyl-sn-glycero-3-phosphoethanolamine (n-C18:0) transporter via facilitated diffusion (periplasm)
   2-Acyl-sn-glycero-3-phosphoethanolamine (n-C18:0) [periplasm] => 2-Acyl-sn-glycero-3-phosphoethanolamine (n-C18:0) [cytosol]

13. 2-Acyl-sn-glycero-3-phosphoethanolamine (n-C18:1) transporter via facilitated diffusion (periplasm)
   2-Acyl-sn-glycero-3-phosphoethanolamine (n-C18:1) [periplasm] => 2-Acyl-sn-glycero-3-phosphoethanolamine (n-C18:1) [cytosol]

14. 2-Acyl-sn-glycero-3-phosphoglycerol (n-C12:0) transporter via facilitated diffusion (periplasm)
   2-Acyl-sn-glycero-3-phosphoglycerol (n-C12:0) [periplasm] => 2-Acyl-sn-glycero-3-phosphoglycerol (n-C12:0) [cytosol]

15. 2-Acyl-sn-glycero-3-phosphoglycerol (n-C14:0) transporter via facilitated diffusion (periplasm)
   2-Acyl-sn-glycero-3-phosphoglycerol (n-C14:0) [periplasm] => 2-Acyl-sn-glycero-3-phosphoglycerol (n-C14:0) [cytosol]

16. 2-Acyl-sn-glycero-3-phosphoglycerol (n-C14:1) transporter via facilitated diffusion (periplasm)
   2-Acyl-sn-glycero-3-phosphoglycerol (n-C14:1) [periplasm] => 2-Acyl-sn-glycero-3-phosphoglycerol (n-C14:1) [cytosol]

17. 2-Acyl-sn-glycero-3-phosphoglycerol (n-C16:0) transporter via facilitated diffusion (periplasm)
   2-Acyl-sn-glycero-3-phosphoglycerol (n-C16:0) [periplasm] => 2-Acyl-sn-glycero-3-phosphoglycerol (n-C16:0) [cytosol]

18. 2-Acyl-sn-glycero-3-phosphoglycerol (n-C16:1) transporter via facilitated diffusion (periplasm)
   2-Acyl-sn-glycero-3-phosphoglycerol (n-C16:1) [periplasm] => 2-Acyl-sn-glycero-3-phosphoglycerol (n-C16:1) [cytosol]

19. 2-Acyl-sn-glycero-3-phosphoglycerol (n-C18:0) transporter via facilitated diffusion (periplasm)
   2-Acyl-sn-glycero-3-phosphoglycerol (n-C18:0) [periplasm] => 2-Acyl-sn-glycero-3-phosphoglycerol (n-C18:0) [cytosol]

20. 2-Acyl-sn-glycero-3-phosphoglycerol (n-C18:1) transporter via facilitated diffusion (periplasm)
   2-Acyl-sn-glycero-3-phosphoglycerol (n-C18:1) [periplasm] => 2-Acyl-sn-glycero-3-phosphoglycerol (n-C18:1) [cytosol]

21. H+/Isovalerate symport (periplasm)
   H+ [periplasm] + 3-Methylbutanoic acid [periplasm] => H+ [cytosol] + 3-Methylbutanoic acid [cytosol]
   Genes: WP_009709698.1

22. Na+/Isovalerate symport (periplasm)
   Sodium [periplasm] + 3-Methylbutanoic acid [periplasm] => Sodium [cytosol] + 3-Methylbutanoic acid [cytosol]
   Genes: WP_009709698.1

23. 4 hydroxyphenylacetate transport in via proton symport periplasm
   H+ [periplasm] + 4-Hydroxyphenylacetate [periplasm] => H+ [cytosol] + 4-Hydroxyphenylacetate [cytosol]
   Genes: WP_076525018.1

24. Acetate reversible transport via proton symport (periplasm)
   Acetate [periplasm] + H+ [periplasm] <=> Acetate [cytosol] + H+ [cytosol]
   Genes: WP_009709698.1

25. Na+/Acetate symport (periplasm)
   Acetate [periplasm] + Sodium [periplasm] <=> Acetate [cytosol] + Sodium [cytosol]
   Genes: WP_009709698.1

26. Adenosine transport in via proton symport (periplasm)
   Adenosine [periplasm] + H+ [periplasm] <=> Adenosine [cytosol] + H+ [cytosol]

27. D-alanyl-D-alanine (DalaDala) transport via ABC system (periplasm)
   ATP [cytosol] + H2O [cytosol] + D-Alanyl-D-alanine [periplasm] => ADP [cytosol] + D-Alanyl-D-alanine [cytosol] + H+ [cytosol] + Phosphate [cytosol]
   Genes: WP_009711605.1 and WP_009711606.1 and WP_040387704.1 and WP_076524503.1 and WP_076524505.1

28. L-arginine transport via ABC system (periplasm), EC 3.6.3.21
   ATP [cytosol] + H2O [cytosol] + L-Arginine [periplasm] => ADP [cytosol] + L-Arginine [cytosol] + H+ [cytosol] + Phosphate [cytosol]
   Genes: WP_009709634.1 and WP_009709938.1

29. Arsenite transporter via sodium antiport (periplasm)
   Arsenite [cytosol] + Sodium [periplasm] => Sodium [cytosol] + Arsenite [periplasm]

30. Arsenate reversible transport via symport (periplasm)
   H+ [periplasm] + Arsenate [periplasm] <=> Arsenate [cytosol] + H+ [cytosol]
   Genes: WP_009710019.1

31. Aspartate transport via proton symport (2 H) (periplasm)
   L-Aspartate [periplasm] + 2 H+ [periplasm] => L-Aspartate [cytosol] + 2 H+ [cytosol]
   Genes: WP_076523986.1

32. L-aspartate transport in via proton symport (periplasm)
   L-Aspartate [periplasm] + H+ [periplasm] => L-Aspartate [cytosol] + H+ [cytosol]
   Genes: WP_009711578.1

33. Butanesulfonate transport via ABC system (periplasm)
   ATP [cytosol] + H2O [cytosol] + Butanesulfonate [periplasm] => ADP [cytosol] + Butanesulfonate [cytosol] + H+ [cytosol] + Phosphate [cytosol]
   Genes: WP_009711968.1 and WP_076524793.1 and WP_076525014.1

34. Butyrate transport via proton symport, reversible (periplasm)
   Butyrate (n-C4:0) [periplasm] + H+ [periplasm] <=> Butyrate (n-C4:0) [cytosol] + H+ [cytosol]
   Genes: WP_009709698.1 or WP_084189885.1

35. Butyrate transport via sodium symport (periplasm)
   Butyrate (n-C4:0) [periplasm] + Sodium [periplasm] => Butyrate (n-C4:0) [cytosol] + Sodium [cytosol]
   Genes: WP_009709698.1

36. Benzyl alcohol transport in via proton symport (periplasm)
   H+ [periplasm] + Benzyl alcohol [periplasm] => H+ [cytosol] + Benzyl alcohol [cytosol]

37. Cellobiose transport via PEPPyr PTS
   Phosphoenolpyruvate [cytosol] + Cellobiose [extracellular space] => Pyruvate [cytosol] + 6pgg c [cytosol]
   Genes: (WP_009710299.1 and WP_052529051.1 and WP_084190194.1) or (WP_009710299.1 and WP_009711083.1 and WP_052529051.1 and WP_076526314.1 and WP_084190194.1)

38. Pyruvate reversible transport via proton symport (periplasm)
   H+ [periplasm] + Pyruvate [periplasm] <=> H+ [cytosol] + Pyruvate [cytosol]
   Genes: WP_009709698.1

39. L-Cysteinylglycine (Cys-Gly) transport via ABC system (periplasm)
   ATP [cytosol] + H2O [cytosol] + Cys-Gly [periplasm] => ADP [cytosol] + Cys-Gly [cytosol] + H+ [cytosol] + Phosphate [cytosol]
   Genes: WP_009711605.1 and WP_009711606.1 and WP_040387704.1 and WP_076524503.1 and WP_076524505.1

40. CO2 transporter via diffusion (periplasm)
   CO2 [periplasm] <=> CO2 [cytosol]
   Genes: none (spontaneous)

41. D-carnitine outward transport (H+ antiport)
   D-Carnitine [periplasm] + H+ [periplasm] <=> D-Carnitine [cytosol] + H+ [cytosol]
   Genes: WP_076526039.1

42. L-carnitine outward transport (H+ antiport)
   L-Carnitine [periplasm] + H+ [periplasm] <=> L-Carnitine [cytosol] + H+ [cytosol]
   Genes: WP_076526039.1

43. Crotonobetaine transport via ABC system (periplasm)
   ATP [cytosol] + H2O [cytosol] + Crotonobetaine [periplasm] => ADP [cytosol] + Crotonobetaine [cytosol] + H+ [cytosol] + Phosphate [cytosol]

44. Cronobetaine outward transport (H+ antiport)
   Crotonobetaine [periplasm] + H+ [periplasm] <=> Crotonobetaine [cytosol] + H+ [cytosol]
   Genes: WP_076526039.1

45. Cytidine transport in via proton symport (periplasm)
   Cytidine [periplasm] + H+ [periplasm] <=> Cytidine [cytosol] + H+ [cytosol]

46. Deoxyadenosine transport in via proton symport (periplasm)
   Deoxyadenosine [periplasm] + H+ [periplasm] => Deoxyadenosine [cytosol] + H+ [cytosol]

47. Deoxycytidine transport in via proton symport (periplasm)
   Deoxycytidine [periplasm] + H+ [periplasm] => Deoxycytidine [cytosol] + H+ [cytosol]

48. Deoxyguanosine transport in via proton symport (periplasm)
   Deoxyguanosine [periplasm] + H+ [periplasm] => Deoxyguanosine [cytosol] + H+ [cytosol]

49. Ethanol reversible transport via diffusion (periplasm)
   Ethanol [periplasm] <=> Ethanol [cytosol]
   Genes: none (spontaneous)

50. Iron (II) transport via ABC system (GTP) (periplasm)
   GTP [cytosol] + H2O [cytosol] + Fe2+ [periplasm] => Fe2+ [cytosol] + GDP [cytosol] + H+ [cytosol] + Phosphate [cytosol]
   Genes: WP_009709401.1

51. Iron (III) transport via ABC system (GTP) (periplasm)
   GTP [cytosol] + H2O [cytosol] + Fe3+ [periplasm] => Fe3+ [cytosol] + GDP [cytosol] + H+ [cytosol] + Phosphate [cytosol]
   Genes: WP_009709401.1

52. Fumarate transport via proton symport (2 H) (periplasm)
   Fumarate [periplasm] + 2 H+ [periplasm] => Fumarate [cytosol] + 2 H+ [cytosol]
   Genes: WP_076523986.1

53. D-gluconate transport via proton symport, reversible (periplasm)
   D-Gluconate [periplasm] + H+ [periplasm] <=> D-Gluconate [cytosol] + H+ [cytosol]
   Genes: WP_076522950.1 or WP_076525818.1

54. L-glutamate transport via proton symport, reversible (periplasm)
   L-Glutamate [periplasm] + H+ [periplasm] <=> L-Glutamate [cytosol] + H+ [cytosol]
   Genes: WP_009711578.1

55. Glycine betaine transport via proton symport (periplasm)
   Glycine betaine [periplasm] + H+ [periplasm] => Glycine betaine [cytosol] + H+ [cytosol]
   Genes: WP_076526039.1

56. Glycerol transport via channel (periplasm)
   Glycerol [cytosol] <=> Glycerol [periplasm]
   Genes: WP_076523291.1 (can also be spontaneous)

57. Glutathione export via ABC system (cytoplasm to periplasm)
   ATP [cytosol] + Reduced glutathione [cytosol] + H2O [cytosol] => ADP [cytosol] + H+ [cytosol] + Phosphate [cytosol] + Reduced glutathione [periplasm]
   Genes: WP_076524998.1

58. H2O transport via diffusion (periplasm)
   H2O [periplasm] <=> H2O [cytosol]
   Genes: none (spontaneous)

59. Hexanoate transport via proton symport, reversible (periplasm)
   H+ [periplasm] + Hexanoate (n-C6:0) [periplasm] <=> H+ [cytosol] + Hexanoate (n-C6:0) [cytosol]
   Genes: WP_084189885.1

60. L-histidine transport via ABC system (periplasm), EC 3.6.3.21
   ATP [cytosol] + H2O [cytosol] + L-Histidine [periplasm] => ADP [cytosol] + H+ [cytosol] + L-Histidine [cytosol] + Phosphate [cytosol]
   Genes: WP_009709634.1 and WP_009709938.1

61. L-idonate transport via proton symport, reversible (periplasm), EC 3.6.3
   H+ [periplasm] + L-Idonate [periplasm] <=> H+ [cytosol] + L-Idonate [cytosol]
   Genes: WP_076525818.1

62. L-isoleucine reversible transport via proton symport (periplasm)
   H+ [periplasm] + L-Isoleucine [periplasm] <=> H+ [cytosol] + L-Isoleucine [cytosol]

63. D-Malate transport via proton symport (2 H) (periplasm)
   2 H+ [periplasm] + D-Malate [periplasm] => 2 H+ [cytosol] + D-Malate [cytosol]
   Genes: WP_076523986.1

64. Malate transport via proton symport (2 H) (periplasm)
   2 H+ [periplasm] + L-Malate [periplasm] => 2 H+ [cytosol] + L-Malate [cytosol]
   Genes: WP_076523986.1

65. Methanol reversible transport via diffusion (periplasm)
   Methanol [periplasm] <=> Methanol [cytosol]
   Genes: none (spontaneous)

66. Methanesulfonate transport via ABC system (periplasm)
   ATP [cytosol] + H2O [cytosol] + Methanesulfonate [periplasm] => ADP [cytosol] + H+ [cytosol] + Methanesulfonate [cytosol] + Phosphate [cytosol]
   Genes: (WP_009711968.1 and WP_076524595.1 and WP_076525014.1) or (WP_009711968.1 and WP_076524793.1 and WP_076525014.1)

67. Oxaloacetate transport via proton symport 2 H  periplasm
   2 H+ [periplasm] + Oxaloacetate [periplasm] => 2 H+ [cytosol] + Oxaloacetate [cytosol]
   Genes: WP_076523986.1

68. Orotate transport via proton symport (2 H) (periplasm)
   2 H+ [periplasm] + Orotate [periplasm] => 2 H+ [cytosol] + Orotate [cytosol]
   Genes: WP_076523986.1

69. Oxalate:Formate antiporter (periplasm)
   Formate [cytosol] + Oxalate [periplasm] <=> Oxalate [cytosol] + Formate [periplasm]
   Genes: WP_076523098.1

70. Phosphatidate transport via ABC system (n-C12:0, periplasm)
   ATP [cytosol] + H2O [cytosol] + 1,2-didodecanoyl-sn-glycerol 3-phosphate [cytosol] => ADP [cytosol] + H+ [cytosol] + Phosphate [cytosol] + 1,2-didodecanoyl-sn-glycerol 3-phosphate [periplasm]
   Genes: WP_009711263.1 or WP_040387431.1

71. Phosphatidate transport via ABC system (n-C14:0, periplasm)
   ATP [cytosol] + H2O [cytosol] + 1,2-ditetradecanoyl-sn-glycerol 3-phosphate [cytosol] => ADP [cytosol] + H+ [cytosol] + Phosphate [cytosol] + 1,2-ditetradecanoyl-sn-glycerol 3-phosphate [periplasm]
   Genes: WP_009711263.1 or WP_040387431.1

72. Phosphatidate transport via ABC system (n-C14:1, periplasm)
   ATP [cytosol] + H2O [cytosol] + 1,2-ditetradec-7-enoyl-sn-glycerol 3-phosphate [cytosol] => ADP [cytosol] + H+ [cytosol] + Phosphate [cytosol] + 1,2-ditetradec-7-enoyl-sn-glycerol 3-phosphate [periplasm]
   Genes: WP_009711263.1 or WP_040387431.1

73. Phosphatidate transport via ABC system (n-C16:0, periplasm)
   ATP [cytosol] + H2O [cytosol] + 1,2-dihexadecanoyl-sn-glycerol 3-phosphate [cytosol] => ADP [cytosol] + H+ [cytosol] + Phosphate [cytosol] + 1,2-dihexadecanoyl-sn-glycerol 3-phosphate [periplasm]
   Genes: WP_009711263.1 or WP_040387431.1

74. Phosphatidate transport via ABC system (n-C16:1, periplasm)
   ATP [cytosol] + H2O [cytosol] + 1,2-dihexadec-9-enoyl-sn-glycerol 3-phosphate [cytosol] => ADP [cytosol] + H+ [cytosol] + Phosphate [cytosol] + 1,2-dihexadec-9-enoyl-sn-glycerol 3-phosphate [periplasm]
   Genes: WP_009711263.1 or WP_040387431.1

75. Phosphatidate transport via ABC system (n-C18:0, periplasm)
   ATP [cytosol] + H2O [cytosol] + 1,2-dioctadecanoyl-sn-glycerol 3-phosphate [cytosol] => ADP [cytosol] + H+ [cytosol] + Phosphate [cytosol] + 1,2-dioctadecanoyl-sn-glycerol 3-phosphate [periplasm]
   Genes: WP_009711263.1 or WP_040387431.1

76. Phosphatidate transport via ABC system (n-C18:1, periplasm)
   ATP [cytosol] + H2O [cytosol] + 1,2-dioctadec-11-enoyl-sn-glycerol 3-phosphate [cytosol] => ADP [cytosol] + H+ [cytosol] + Phosphate [cytosol] + 1,2-dioctadec-11-enoyl-sn-glycerol 3-phosphate [periplasm]
   Genes: WP_009711263.1 or WP_040387431.1

77. Phosphatidylethanolamine transport via ABC system (n-C12:0, periplasm)
   ATP [cytosol] + H2O [cytosol] + Phosphatidylethanolamine (didodecanoyl, n-C12:0) [cytosol] => ADP [cytosol] + H+ [cytosol] + Phosphate [cytosol] + Phosphatidylethanolamine (didodecanoyl, n-C12:0) [periplasm]
   Genes: WP_009711263.1 or WP_040387431.1

78. Phosphatidylethanolamine transport via ABC system (n-C14:0, periplasm)
   ATP [cytosol] + H2O [cytosol] + Phosphatidylethanolamine (ditetradecanoyl, n-C14:0) [cytosol] => ADP [cytosol] + H+ [cytosol] + Phosphate [cytosol] + Phosphatidylethanolamine (ditetradecanoyl, n-C14:0) [periplasm]
   Genes: WP_009711263.1 or WP_040387431.1

79. Phosphatidylethanolamine transport via ABC system (n-C14:1, periplasm)
   ATP [cytosol] + H2O [cytosol] + Phosphatidylethanolamine (ditetradec-7-enoyl, n-C14:1) [cytosol] => ADP [cytosol] + H+ [cytosol] + Phosphate [cytosol] + Phosphatidylethanolamine (ditetradec-7-enoyl, n-C14:1) [periplasm]
   Genes: WP_009711263.1 or WP_040387431.1

80. Phosphatidylethanolamine transport via ABC system (n-C16:0, periplasm)
   ATP [cytosol] + H2O [cytosol] + Phosphatidylethanolamine (dihexadecanoyl, n-C16:0) [cytosol] => ADP [cytosol] + H+ [cytosol] + Phosphate [cytosol] + Phosphatidylethanolamine (dihexadecanoyl, n-C16:0) [periplasm]
   Genes: WP_009711263.1 or WP_040387431.1

81. Phosphatidylethanolamine transport via ABC system (n-C16:1, periplasm)
   ATP [cytosol] + H2O [cytosol] + Phosphatidylethanolamine (dihexadec-9enoyl, n-C16:1) [cytosol] => ADP [cytosol] + H+ [cytosol] + Phosphate [cytosol] + Phosphatidylethanolamine (dihexadec-9enoyl, n-C16:1) [periplasm]
   Genes: WP_009711263.1 or WP_040387431.1

82. Phosphatidylethanolamine transport via ABC system (n-C18:0, periplasm)
   ATP [cytosol] + H2O [cytosol] + Phosphatidylethanolamine (dioctadecanoyl, n-C18:0) [cytosol] => ADP [cytosol] + H+ [cytosol] + Phosphate [cytosol] + Phosphatidylethanolamine (dioctadecanoyl, n-C18:0) [periplasm]
   Genes: WP_009711263.1 or WP_040387431.1

83. Phosphatidylethanolamine transport via ABC system (n-C18:1, periplasm)
   ATP [cytosol] + H2O [cytosol] + Phosphatidylethanolamine (dioctadec-11-enoyl, n-C18:1) [cytosol] => ADP [cytosol] + H+ [cytosol] + Phosphate [cytosol] + Phosphatidylethanolamine (dioctadec-11-enoyl, n-C18:1) [periplasm]
   Genes: WP_009711263.1 or WP_040387431.1

84. Phosphatidylglycerol transport via ABC system (n-C12:0, periplasm)
   ATP [cytosol] + H2O [cytosol] + Phosphatidylglycerol (didodecanoyl, n-C12:0) [cytosol] => ADP [cytosol] + H+ [cytosol] + Phosphate [cytosol] + Phosphatidylglycerol (didodecanoyl, n-C12:0) [periplasm]
   Genes: WP_009711263.1 or WP_040387431.1

85. Phosphatidylglycerol transport via ABC system (n-C14:0, periplasm)
   ATP [cytosol] + H2O [cytosol] + Phosphatidylglycerol (ditetradecanoyl, n-C14:0) [cytosol] => ADP [cytosol] + H+ [cytosol] + Phosphate [cytosol] + Phosphatidylglycerol (ditetradecanoyl, n-C14:0) [periplasm]
   Genes: WP_009711263.1 or WP_040387431.1

86. Phosphatidylglycerol transport via ABC system (n-C14:1, periplasm)
   ATP [cytosol] + H2O [cytosol] + Phosphatidylglycerol (ditetradec-7-enoyl, n-C14:1) [cytosol] => ADP [cytosol] + H+ [cytosol] + Phosphate [cytosol] + Phosphatidylglycerol (ditetradec-7-enoyl, n-C14:1) [periplasm]
   Genes: WP_009711263.1 or WP_040387431.1

87. Phosphatidylglycerol transport via ABC system (n-C16:0, periplasm)
   ATP [cytosol] + H2O [cytosol] + Phosphatidylglycerol (dihexadecanoyl, n-C16:0) [cytosol] => ADP [cytosol] + H+ [cytosol] + Phosphate [cytosol] + Phosphatidylglycerol (dihexadecanoyl, n-C16:0) [periplasm]
   Genes: WP_009711263.1 or WP_040387431.1

88. Phosphatidylglycerol transport via ABC system (n-C16:1, periplasm)
   ATP [cytosol] + H2O [cytosol] + Phosphatidylglycerol (dihexadec-9-enoyl, n-C16:1) [cytosol] => ADP [cytosol] + H+ [cytosol] + Phosphate [cytosol] + Phosphatidylglycerol (dihexadec-9-enoyl, n-C16:1) [periplasm]
   Genes: WP_009711263.1 or WP_040387431.1

89. Phosphatidylglycerol transport via ABC system (n-C18:0, periplasm)
   ATP [cytosol] + H2O [cytosol] + Phosphatidylglycerol (dioctadecanoyl, n-C18:0) [cytosol] => ADP [cytosol] + H+ [cytosol] + Phosphate [cytosol] + Phosphatidylglycerol (dioctadecanoyl, n-C18:0) [periplasm]
   Genes: WP_009711263.1 or WP_040387431.1

90. Phosphatidylglycerol transport via ABC system (n-C18:1, periplasm)
   ATP [cytosol] + H2O [cytosol] + Phosphatidylglycerol (dioctadec-11-enoyl, n-C18:1) [cytosol] => ADP [cytosol] + H+ [cytosol] + Phosphate [cytosol] + Phosphatidylglycerol (dioctadec-11-enoyl, n-C18:1) [periplasm]
   Genes: WP_009711263.1 or WP_040387431.1

91. Phosphatidylglycerophosphate transport via ABC system (n-C12:0, periplasm)
   ATP [cytosol] + H2O [cytosol] + Phosphatidylglycerophosphate (didodecanoyl, n-C12:0) [cytosol] => ADP [cytosol] + H+ [cytosol] + Phosphate [cytosol] + Phosphatidylglycerophosphate (didodecanoyl, n-C12:0) [periplasm]
   Genes: WP_009711263.1 or WP_040387431.1

92. Phosphatidylglycerophosphate transport via ABC system (n-C14:0, periplasm)
   ATP [cytosol] + H2O [cytosol] + Phosphatidylglycerophosphate (ditetradecanoyl, n-C14:0) [cytosol] => ADP [cytosol] + H+ [cytosol] + Phosphate [cytosol] + Phosphatidylglycerophosphate (ditetradecanoyl, n-C14:0) [periplasm]
   Genes: WP_009711263.1 or WP_040387431.1

93. Phosphatidylglycerophosphate transport via ABC system (n-C16:0, periplasm)
   ATP [cytosol] + H2O [cytosol] + Phosphatidylglycerophosphate (dihexadecanoyl, n-C16:0) [cytosol] => ADP [cytosol] + H+ [cytosol] + Phosphate [cytosol] + Phosphatidylglycerophosphate (dihexadecanoyl, n-C16:0) [periplasm]
   Genes: WP_009711263.1 or WP_040387431.1

94. Phosphatidylglycerophosphate transport via ABC system (n-C16:1, periplasm)
   ATP [cytosol] + H2O [cytosol] + Phosphatidylglycerophosphate (dihexadec-9-enoyl, n-C16:1) [cytosol] => ADP [cytosol] + H+ [cytosol] + Phosphate [cytosol] + Phosphatidylglycerophosphate (dihexadec-9-enoyl, n-C16:1) [periplasm]
   Genes: WP_009711263.1 or WP_040387431.1

95. Phosphatidylglycerophosphate transport via ABC system (n-C18:0, periplasm)
   ATP [cytosol] + H2O [cytosol] + Phosphatidylglycerophosphate (dioctadecanoyl, n-C18:0) [cytosol] => ADP [cytosol] + H+ [cytosol] + Phosphate [cytosol] + Phosphatidylglycerophosphate (dioctadecanoyl, n-C18:0) [periplasm]
   Genes: WP_009711263.1 or WP_040387431.1

96. Phosphatidylglycerophosphate transport via ABC system (n-C18:1, periplasm)
   ATP [cytosol] + H2O [cytosol] + Phosphatidylglycerophosphate (dioctadec-11-enoyl, n-C18:1) [cytosol] => ADP [cytosol] + H+ [cytosol] + Phosphate [cytosol] + Phosphatidylglycerophosphate (dioctadec-11-enoyl, n-C18:1) [periplasm]
   Genes: WP_009711263.1 or WP_040387431.1

97. Protoheme transport via ABC system (periplasm), EC 3.6.3.41
   ATP [cytosol] + H2O [cytosol] + Protoheme [cytosol] => ADP [cytosol] + H+ [cytosol] + Phosphate [cytosol] + Protoheme [periplasm]

98. H+/Propionate symporter (periplasm)
   H+ [periplasm] + Propionate (n-C3:0) [periplasm] => H+ [cytosol] + Propionate (n-C3:0) [cytosol]
   Genes: WP_009709698.1

99. Na+/Propionate symporter (periplasm)
   Sodium [periplasm] + Propionate (n-C3:0) [periplasm] => Sodium [cytosol] + Propionate (n-C3:0) [cytosol]
   Genes: WP_009709698.1

100. 3-phenylpropionate transport via proton symport, reversible (periplasm)
   H+ [periplasm] + Phenylpropanoate [periplasm] <=> H+ [cytosol] + Phenylpropanoate [cytosol]
   Genes: WP_076526423.1

101. L-Prolinylglycine (Pro-Gly) transport via ABC system (periplasm)
   ATP [cytosol] + H2O [cytosol] + L-Prolinylglycine [periplasm] => ADP [cytosol] + H+ [cytosol] + Phosphate [cytosol] + L-Prolinylglycine [cytosol]
   Genes: WP_009711605.1 and WP_009711606.1 and WP_040387704.1 and WP_076524503.1 and WP_076524505.1

102. L-proline reversible transport via proton symport (periplasm)
   H+ [periplasm] + L-Proline [periplasm] <=> H+ [cytosol] + L-Proline [cytosol]
   Genes: WP_076526039.1

103. Putrescine transport via ABC system (periplasm), EC 3.6.3.31
   ATP [cytosol] + H2O [cytosol] + Putrescine [periplasm] => ADP [cytosol] + H+ [cytosol] + Phosphate [cytosol] + Putrescine [cytosol]
   Genes: WP_084190190.1

104. Pyruvate transport via sodium symport
   Sodium [periplasm] + Pyruvate [periplasm] => Sodium [cytosol] + Pyruvate [cytosol]
   Genes: WP_009709698.1

105. D-ribose transport via ABC system (periplasm), EC 3.6.3.17
   ATP [cytosol] + H2O [cytosol] + D-Ribose [periplasm] => ADP [cytosol] + H+ [cytosol] + Phosphate [cytosol] + D-Ribose [cytosol]
   Genes: WP_076525027.1 or (WP_009708398.1 and WP_009711763.1 and WP_009711764.1 and WP_009711766.1)

106. Salmochelin S4 transport via ABC system periplasm
   ATP [cytosol] + H2O [cytosol] + Salmochelin-S4 [cytosol] => ADP [cytosol] + H+ [cytosol] + Phosphate [cytosol] + Salmochelin-S4 [periplasm]
   Genes: WP_076525464.1

107. L-serine via sodium symport (periplasm)
   Sodium [periplasm] + L-Serine [periplasm] => Sodium [cytosol] + L-Serine [cytosol]
   Genes: WP_076525996.1

108. Sucrose transport via PEP:Pyr  (periplasm)
   Phosphoenolpyruvate [cytosol] + Sucrose [periplasm] => Pyruvate [cytosol] + Sucrose 6-phosphate [cytosol]
   Genes: WP_076523074.1

109. Taurine transport via ABC system (periplasm), EC 3.6.3.36
   ATP [cytosol] + H2O [cytosol] + Taurine [periplasm] => ADP [cytosol] + H+ [cytosol] + Phosphate [cytosol] + Taurine [cytosol]
   Genes: WP_009711968.1 and WP_076524595.1 and WP_076525014.1

110. Thymidine transport in via proton symport (periplasm)
   H+ [periplasm] + Thymidine [periplasm] <=> H+ [cytosol] + Thymidine [cytosol]

111. L-threonine  via sodium symport (periplasm)
   Sodium [periplasm] + L-Threonine [periplasm] => Sodium [cytosol] + L-Threonine [cytosol]
   Genes: WP_076525996.1

112. Urea transport via facilitate diffusion (periplasm)
   Urea [periplasm] <=> Urea [cytosol]
   Genes: WP_076523291.1

113. Uridine transport in via proton symport (periplasm)
   H+ [periplasm] + Uridine [periplasm] <=> H+ [cytosol] + Uridine [cytosol]

114. Xanthosine transport via proton symport (periplasm)
   H+ [periplasm] + Xanthosine [periplasm] <=> H+ [cytosol] + Xanthosine [cytosol]

115. L-xylulose transport in via proton symport (periplasm)
   H+ [periplasm] + L-Xylulose [periplasm] => H+ [cytosol] + L-Xylulose [cytosol]

116. L-cysteine uptake via ABC system (periplasm), EC 3.6.3.21
   ATP [cytosol] + H2O [cytosol] + L-Cysteine [periplasm] => ADP [cytosol] + L-Cysteine [cytosol] + H+ [cytosol] + Phosphate [cytosol]
   Genes: WP_009709634.1 and WP_009709938.1 and WP_009710396.1

117. L-cysteine export via facilitated transport
   L-Cysteine [cytosol] => L-Cysteine [periplasm]
   Genes: WP_076522803.1

118. D-arabinose transport via proton symport (periplasm)
   H+ [periplasm] + D Arabinose [periplasm] => H+ [cytosol] + D Arabinose [cytosol]

119. D-arabinose transport via proton antiport (periplasm)
   H+ [periplasm] + D Arabinose [cytosol] => H+ [cytosol] + D Arabinose [periplasm]
   Genes: WP_040387132.1

120. L-lysine transport via ABC system (periplasm), EC 3.6.3.21
   ATP [cytosol] + H2O [cytosol] + L-Lysine [periplasm] => ADP [cytosol] + H+ [cytosol] + L-Lysine [cytosol] + Phosphate [cytosol]
   Genes: WP_009709634.1 and WP_009709938.1

121. L-lysine transport out via proton antiport (cytoplasm to periplasm)
   L-Lysine [cytosol] + H+ [periplasm] => H+ [cytosol] + L-Lysine [periplasm]
   Genes: WP_009708913.1

122. Succinate transport via proton symport (2 H) (periplasm)
   2 H+ [periplasm] + Succinate [periplasm] => 2 H+ [cytosol] + Succinate [cytosol]
   Genes: WP_076523986.1

123. Succinate transport out via proton antiport (periplasm)
   Succinate [cytosol] + H+ [periplasm] => H+ [cytosol] + Succinate [periplasm]

Genes: WP_009709698.1, WP_076525018.1, WP_009711605.1, WP_009711606.1, WP_040387704.1, WP_076524503.1, WP_076524505.1, WP_009709634.1, WP_009709938.1, WP_009710019.1, WP_076523986.1, WP_009711578.1, WP_009711968.1, WP_076524793.1, WP_076525014.1, WP_084189885.1, WP_009710299.1, WP_052529051.1, WP_084190194.1, WP_009711083.1, WP_076526314.1, WP_076526039.1, WP_009710396.1, WP_076522803.1, WP_040387132.1, WP_009709401.1, WP_076522950.1, WP_076525818.1, WP_076523291.1, WP_076524998.1, WP_009708913.1, WP_076524595.1, WP_076523098.1, WP_009711263.1, WP_040387431.1, WP_076526423.1, WP_084190190.1, WP_076525027.1, WP_009708398.1, WP_009711763.1, WP_009711764.1, WP_009711766.1, WP_076525464.1, WP_076525996.1, WP_076523074.1